Sobic.001G469100 targets
Sorghum bicolor, PlantRegMap

Method: promoter motif matches that lie in conserved elements or pass the FunTFBS conservation filter

Targets with a functional binding site (FunTFBS) (26):
Sobic.003G294400, Sobic.005G050400, Sobic.003G159400, Sobic.010G230100, Sobic.001G475100, Sobic.003G013700, Sobic.002G362100, Sobic.007G009700, Sobic.006G272100, Sobic.003G278300, Sobic.009G183600, Sobic.002G269900, Sobic.006G061100, Sobic.001G094000, Sobic.003G176325, Sobic.010G119500, Sobic.008G057500, Sobic.009G005500, Sobic.006G223101, Sobic.001G501200, Sobic.004G080600, Sobic.006G012100, Sobic.006G205100, Sobic.009G185201, Sobic.006G251900,
Sobic.001G448600

Targets with a motif in a conserved element (114):
Sobic.001G432900, Sobic.001G081700, Sobic.002G206800, Sobic.003G172500, Sobic.002G076300, Sobic.001G359200, Sobic.006G248700, Sobic.001G204400, Sobic.006G069500, Sobic.004G236600, Sobic.009G143800, Sobic.009G005750, Sobic.010G250500, Sobic.004G147600, Sobic.003G266600, Sobic.006G131600, Sobic.009G148400, Sobic.001G307500, Sobic.007G154200, Sobic.004G146100, Sobic.007G008800, Sobic.003G335100, Sobic.009G111800, Sobic.002G266800, Sobic.006G211600,
Sobic.009G069500, Sobic.004G270200, Sobic.001G334600, Sobic.001G321400, Sobic.003G292100, Sobic.005G019700, Sobic.006G228300, Sobic.003G172600, Sobic.010G064300, Sobic.001G357400, Sobic.004G199800, Sobic.001G018200, Sobic.001G030100, Sobic.010G119600, Sobic.010G113400, Sobic.007G011700, Sobic.004G076600, Sobic.002G211501, Sobic.002G027800, Sobic.001G057600, Sobic.007G109600, Sobic.003G125500, Sobic.009G201400, Sobic.002G121900, Sobic.004G219600,
Sobic.006G021800, Sobic.009G137900, Sobic.003G239100, Sobic.004G134500, Sobic.001G476100, Sobic.010G168900, Sobic.003G035200, Sobic.002G030800, Sobic.001G310200, Sobic.001G104050, Sobic.009G080700, Sobic.006G065400, Sobic.010G242600, Sobic.009G220200, Sobic.002G016200, Sobic.008G006300, Sobic.003G347680, Sobic.008G081900, Sobic.003G443000, Sobic.001G451450, Sobic.004G349237, Sobic.010G159500, Sobic.006G120000, Sobic.003G301800, Sobic.001G136600,
Sobic.007G023400, Sobic.010G090500, Sobic.006G252600, Sobic.006G258500, Sobic.001G115200, Sobic.004G044100, Sobic.009G156200, Sobic.003G172000, Sobic.002G115400, Sobic.006G045601, Sobic.001G248200, Sobic.003G019000, Sobic.008G123200, Sobic.009G234100, Sobic.002G309150, Sobic.003G148500, Sobic.001G278500, Sobic.004G223350, Sobic.004G080350, Sobic.010G227000, Sobic.006G071814, Sobic.008G160400, Sobic.002G376700, Sobic.008G137901, Sobic.001G111366,
Sobic.005G013901, Sobic.003G314533, Sobic.005G130700, Sobic.005G019800, Sobic.009G090500, Sobic.003G233900, Sobic.006G170000, Sobic.001G207301, Sobic.004G199900, Sobic.010G257000, Sobic.001G182100, Sobic.009G134600, Sobic.007G095500, Sobic.006G106500
